Regulon: Cagra.6952s0001 targets
Species: Capsella grandiflora
Database: PlantRegMap
Method: promoter motif matches that lie in conserved elements or pass the FunTFBS conservation filter

Targets with a functional binding site (FunTFBS) (81):
Cagra.1157s0030, Cagra.5557s0005, Cagra.6857s0003, Cagra.2636s0016, Cagra.3745s0010, Cagra.3745s0011, Cagra.2346s0018, Cagra.0096s0032, Cagra.3132s0025, Cagra.1655s0010, Cagra.6845s0026, Cagra.0906s0015, Cagra.14982s0006, Cagra.0133s0028, Cagra.0050s0047, Cagra.1822s0057, Cagra.0612s0088, Cagra.2236s0002, Cagra.9801s0021, Cagra.1670s0002, Cagra.2381s0004, Cagra.0562s0001, Cagra.8005s0006, Cagra.3132s0024, Cagra.4195s0003,
Cagra.0736s0029, Cagra.0157s0002, Cagra.2236s0010, Cagra.0202s0026, Cagra.1517s0023, Cagra.7526s0023, Cagra.0698s0017, Cagra.5341s0005, Cagra.7865s0024, Cagra.1889s0018, Cagra.0154s0027, Cagra.9536s0003, Cagra.1822s0006, Cagra.0926s0100, Cagra.2387s0002, Cagra.12696s0005, Cagra.21883s0003, Cagra.7053s0013, Cagra.0410s0004, Cagra.3373s0041, Cagra.9757s0004, Cagra.4237s0006, Cagra.1080s0020, Cagra.0380s0024, Cagra.4222s0015,
Cagra.1183s0006, Cagra.3628s0007, Cagra.0684s0015, Cagra.4290s0019, Cagra.0926s0036, Cagra.0342s0005, Cagra.3262s0021, Cagra.5323s0004, Cagra.8632s0018, Cagra.0239s0052, Cagra.0804s0004, Cagra.1504s0022, Cagra.0926s0101, Cagra.1194s0067, Cagra.5323s0005, Cagra.1968s0079, Cagra.0635s0032, Cagra.2186s0002, Cagra.10175s0001, Cagra.2236s0001, Cagra.8563s0002, Cagra.1961s0048, Cagra.0167s0012, Cagra.2381s0003, Cagra.18243s0001,
Cagra.2117s0023, Cagra.1225s0122, Cagra.2235s0034, Cagra.2471s0024, Cagra.1961s0054, Cagra.1961s0014

Targets with a motif in a conserved element (256):
Cagra.0003s0025, Cagra.0005s0003, Cagra.0005s0004, Cagra.0007s0015, Cagra.0007s0018, Cagra.0007s0036, Cagra.0007s0068, Cagra.0007s0086, Cagra.0026s0001, Cagra.0026s0047, Cagra.0026s0049, Cagra.0043s0004, Cagra.0068s0005, Cagra.0068s0010, Cagra.0068s0011, Cagra.0077s0001, Cagra.0077s0004, Cagra.0084s0033, Cagra.0084s0082, Cagra.0086s0045, Cagra.0090s0014, Cagra.0090s0023, Cagra.0096s0024, Cagra.0096s0034, Cagra.0104s0024,
Cagra.0117s0013, Cagra.0147s0032, Cagra.0154s0025, Cagra.0154s0036, Cagra.0202s0003, Cagra.0202s0043, Cagra.0202s0072, Cagra.0205s0004, Cagra.0228s0010, Cagra.0228s0016, Cagra.0239s0025, Cagra.0248s0025, Cagra.0248s0035, Cagra.0255s0024, Cagra.0255s0035, Cagra.0265s0001, Cagra.0268s0020, Cagra.0288s0009, Cagra.0301s0042, Cagra.0316s0075, Cagra.0316s0084, Cagra.0345s0007, Cagra.0380s0030, Cagra.0381s0004, Cagra.0389s0001,
Cagra.0402s0038, Cagra.0404s0013, Cagra.0450s0021, Cagra.0487s0012, Cagra.0495s0028, Cagra.0503s0007, Cagra.0534s0016, Cagra.0534s0021, Cagra.0542s0010, Cagra.0562s0052, Cagra.0568s0089, Cagra.0568s0116, Cagra.0568s0161, Cagra.0568s0162, Cagra.0570s0025, Cagra.0578s0046, Cagra.0578s0085, Cagra.0596s0019, Cagra.0605s0043, Cagra.0605s0044, Cagra.0612s0065, Cagra.0635s0030, Cagra.0664s0022, Cagra.0686s0026, Cagra.0686s0057,
Cagra.0691s0003, Cagra.0716s0003, Cagra.0716s0019, Cagra.0751s0012, Cagra.0751s0023, Cagra.0753s0013, Cagra.0753s0036, Cagra.0799s0059, Cagra.0799s0060, Cagra.0799s0079, Cagra.0799s0086, Cagra.0812s0030, Cagra.0824s0036, Cagra.0844s0003, Cagra.0891s0018, Cagra.0891s0019, Cagra.0914s0001, Cagra.0914s0003, Cagra.0917s0055, Cagra.0926s0082, Cagra.0926s0093, Cagra.0946s0024, Cagra.0946s0032, Cagra.0993s0057, Cagra.10427s0001,
Cagra.1043s0017, Cagra.10840s0006, Cagra.1085s0024, Cagra.1085s0079, Cagra.11017s0002, Cagra.1194s0049, Cagra.1194s0074, Cagra.1209s0016, Cagra.12117s0009, Cagra.1268s0004, Cagra.1268s0020, Cagra.1268s0034, Cagra.1301s0004, Cagra.1305s0012, Cagra.1336s0009, Cagra.13424s0003, Cagra.1361s0002, Cagra.1361s0021, Cagra.1365s0077, Cagra.1365s0113, Cagra.1372s0003, Cagra.13768s0014, Cagra.1383s0010, Cagra.1383s0016, Cagra.1383s0030,
Cagra.1383s0078, Cagra.1390s0014, Cagra.1393s0007, Cagra.1398s0043, Cagra.1415s0012, Cagra.14503s0007, Cagra.14982s0007, Cagra.1504s0047, Cagra.15158s0002, Cagra.1535s0005, Cagra.1535s0019, Cagra.1561s0018, Cagra.1618s0002, Cagra.1618s0003, Cagra.16217s0001, Cagra.1629s0013, Cagra.1642s0004, Cagra.1642s0029, Cagra.1642s0052, Cagra.16435s0021, Cagra.1655s0047, Cagra.16630s0008, Cagra.1671s0036, Cagra.1671s0051, Cagra.1671s0176,
Cagra.1671s0216, Cagra.1671s0217, Cagra.1671s0275, Cagra.1671s0297, Cagra.16771s0003, Cagra.1681s0011, Cagra.1681s0012, Cagra.1681s0042, Cagra.16943s0002, Cagra.1695s0001, Cagra.1695s0003, Cagra.1742s0009, Cagra.1742s0051, Cagra.1744s0020, Cagra.1757s0006, Cagra.1772s0022, Cagra.1772s0025, Cagra.1777s0003, Cagra.1822s0005, Cagra.1884s0011, Cagra.1884s0012, Cagra.19594s0003, Cagra.1960s0008, Cagra.1961s0052, Cagra.1968s0141,
Cagra.1986s0002, Cagra.1995s0006, Cagra.1995s0012, Cagra.2098s0075, Cagra.2098s0076, Cagra.21079s0002, Cagra.2145s0001, Cagra.2145s0002, Cagra.2178s0001, Cagra.2197s0014, Cagra.2236s0040, Cagra.2238s0067, Cagra.2238s0068, Cagra.2238s0077, Cagra.22718s0001, Cagra.2346s0024, Cagra.23565s0009, Cagra.2369s0003, Cagra.23907s0015, Cagra.24395s0002, Cagra.2460s0050, Cagra.2471s0030, Cagra.2515s0048, Cagra.2515s0052, Cagra.2515s0053,
Cagra.2515s0056, Cagra.2515s0057, Cagra.2692s0024, Cagra.2897s0006, Cagra.2897s0008, Cagra.3217s0013, Cagra.3262s0010, Cagra.3356s0044, Cagra.3373s0051, Cagra.3375s0001, Cagra.3474s0005, Cagra.3542s0009, Cagra.3628s0006, Cagra.3694s0001, Cagra.3790s0006, Cagra.3793s0015, Cagra.3821s0002, Cagra.3822s0002, Cagra.3823s0025, Cagra.3976s0003, Cagra.4003s0039, Cagra.4006s0020, Cagra.4031s0036, Cagra.4111s0008, Cagra.4138s0003,
Cagra.4170s0002, Cagra.4195s0005, Cagra.4237s0018, Cagra.4395s0155, Cagra.4396s0017, Cagra.4396s0044, Cagra.4396s0047, Cagra.4396s0068, Cagra.4764s0001, Cagra.4902s0005, Cagra.5070s0022, Cagra.5447s0007, Cagra.5641s0006, Cagra.5647s0004, Cagra.5742s0009, Cagra.5954s0021, Cagra.5961s0006, Cagra.6133s0032, Cagra.6170s0017, Cagra.6197s0020, Cagra.6594s0011, Cagra.6943s0002, Cagra.6943s0013, Cagra.7053s0023, Cagra.7254s0010,
Cagra.7354s0008, Cagra.7623s0004, Cagra.8209s0005, Cagra.8452s0001, Cagra.8452s0002, Cagra.9729s0001
